# Arginine biosynthesis - Kovacikia minuta
KEGG pathway kov00220
Organism: Kovacikia minuta (Prokaryotes > Bacteria > Cyanobacteriota > Kovacikia)
The steps and any description are KEGG's general ones. This genome's genes are matched to them by orthology.
Class: Metabolism > Amino acid metabolism

[Ornithine-ammonia cycle (module M00978, partly present)]
Step 1: Ammonia => L-Glutamine. ATP + L-Glutamate + Ammonia <=> ADP + Orthophosphate + L-Glutamine (R00253, EC 6.3.1.2). Catalysed by glutamine synthetase: glnT (K9N68_02240), glnA (K9N68_09360), glnT (K9N68_09875), K9N68_24965.
Step 2: L-Glutamine => Carbamoyl phosphate. 2 ATP + L-Glutamine + HCO3- + H2O <=> 2 ADP + Orthophosphate + L-Glutamate + Carbamoyl phosphate (R00575, EC 6.3.5.5). Catalysed by carbamoyl-phosphate synthase small subunit: carA (K9N68_11145).
Step 3: Carbamoyl phosphate => L-Citrulline. Carbamoyl phosphate + L-Ornithine <=> Orthophosphate + L-Citrulline (R01398, EC 2.1.3.3). Catalysed by ornithine carbamoyltransferase: argF (K9N68_28350).
Step 4: L-Citrulline => N-(L-Arginino)succinate. Reaction R01954. No gene is listed for this step.
Step 5: N-(L-Arginino)succinate => L-Arginine. N-(L-Arginino)succinate <=> Fumarate + L-Arginine (R01086, EC 4.3.2.1). Catalysed by argininosuccinate lyase: argH (K9N68_08220).
Step 6: L-Arginine => CO2 + Ammonia. L-Arginine + 2 H2O <=> L-Ornithine + CO2 + 2 Ammonia (R13308, EC 3.5.3.27). Catalysed by arginine dihydrolase / ornithine cyclodeaminase: K9N68_25110.

[Ornithine biosynthesis, glutamate => ornithine (module M00028, partly present)]
Step 1: L-Glutamate => N-Acetyl-L-glutamate. Acetyl-CoA + L-Glutamate <=> CoA + N-Acetyl-L-glutamate (R00259, EC 2.3.1.1). Catalysed by amino-acid N-acetyltransferase: K9N68_28060; glutamate N-acetyltransferase / amino-acid N-acetyltransferase: argJ (K9N68_16885).
Step 2: N-Acetyl-L-glutamate => N-Acetyl-L-glutamate 5-phosphate. Reaction R02649. No gene is listed for this step.
Step 3: N-Acetyl-L-glutamate 5-phosphate => N-Acetyl-L-glutamate 5-semialdehyde. N-Acetyl-L-glutamate 5-semialdehyde + Orthophosphate + NADP+ <=> N-Acetyl-L-glutamate 5-phosphate + NADPH + H+ (R03443, EC 1.2.1.38). Catalysed by N-acetyl-gamma-glutamyl-phosphate reductase: argC (K9N68_09435).
Step 4: N-Acetyl-L-glutamate 5-semialdehyde => N-Acetylornithine. Reaction R02283. No gene is listed for this step.
Step 5: N-Acetylornithine <=> L-Ornithine. N-Acetylornithine + L-Glutamate <=> L-Ornithine + N-Acetyl-L-glutamate (R02282, EC 2.3.1.35). Catalysed by glutamate N-acetyltransferase / amino-acid N-acetyltransferase: argJ.

[Further reactions]
- L-Glutamate <=> Ammonia. L-Glutamate + NADP+ + H2O <=> 2-Oxoglutarate + Ammonia + NADPH + H+ (R00248, EC 1.4.1.4). Catalysed by glutamate dehydrogenase (NADP+): K9N68_11655.
- L-Arginine <=> L-Citrulline. L-Arginine + H2O <=> L-Citrulline + Ammonia (R00552, EC 3.5.3.6). Catalysed by arginine deiminase: arcA (K9N68_38125).
- L-Glutamine => Ammonia. L-Glutamine + H2O <=> L-Glutamate + Ammonia (R00256, EC 3.5.1.2, 6.3.5.5). Catalysed by glutaminase: glsA (K9N68_01970), glsA (K9N68_17080); carbamoyl-phosphate synthase small subunit: carA; phosphoribosylformylglycinamidine synthase subunit PurQ / glutaminase: purQ (K9N68_19310).
- Urea => Ammonia + HCO3-. Urea + 2 H2O <=> HCO3- + 2 Ammonia (R13420, EC 3.5.1.5). Catalysed by urease subunit alpha: ureC (K9N68_32970); urease subunit beta: K9N68_32955; urease subunit gamma: ureA (K9N68_32945).
- 2-Oxoglutarate => L-Glutamate. L-Aspartate + 2-Oxoglutarate <=> Oxaloacetate + L-Glutamate (R00355, EC 2.6.1.1). Catalysed by aspartate aminotransferase: K9N68_24835.
